Organism: Selaginella moellendorffii
Source: MapMan bin assignment (PLAZA 5.0)

Genes assigned to this bin (1):
- SMO169G0039

MapMan bin: Cellular respiration > oxidative phosphorylation > NADH dehydrogenase complex > non-core modules > beta subcomplex > component NDUFB10
Identifier: 2.4.1.4.2.8
Parent bin: Cellular respiration > oxidative phosphorylation > NADH dehydrogenase complex > non-core modules > beta subcomplex
